One subsystem of Lactobacillus kefiri strain Olga (Tjmoutinho/Lactobacillus), a genome-scale metabolic model of Lentilactobacillus kefiri: 14 reactions and 20 genes.
The model file names no subsystems; reactions are grouped by the subsystem or pathway that their identifiers have in BiGG, VMH, KEGG or MetaCyc, so a group may be only a fragment of its pathway.

1. ATP:D-ribulose 5-phosphotransferase, EC 2.7.1.16, 2.7.1.47
   ATP + D-Ribulose ⇌ ADP + H+ + D-Ribulose5-phosphate  (cytosol)
   Genes: 33962_._4_._peg_._1324 or 33962_._4_._peg_._1402

2. D-xylose aldose-ketose-isomerase, EC 5.3.1.5
   Xylose ⇌ D-Lyxulose  (cytosol)
   Genes: 33962_._4_._peg_._1743 or 33962_._4_._peg_._2134

3. ATP:D-xylulose 5-phosphotransferase, EC 2.7.1.17
   ATP + D-Lyxulose ⇌ ADP + H+ + D-Xylulose5-phosphate  (cytosol)
   Genes: 33962_._4_._peg_._2201

4. L-ribulose-5-phosphate 4-epimerase, EC 5.1.3.4
   L-ribulose-5-phosphate ⇌ D-Xylulose5-phosphate  (cytosol)
   Genes: 33962_._4_._peg_._1323

5. UTP:alpha-D-glucose-1-phosphate uridylyltransferase, EC 2.7.7.9
   UTP + Glucose-1-phosphate ⇌ PPi + UDP-glucose  (cytosol)
   Genes: 33962_._4_._peg_._908

6. D-Galacturonate aldose-ketose-isomerase, EC 5.3.1.12
   D-Galacturonate ⇌ D-Tagaturonate  (cytosol)
   Genes: 33962_._4_._peg_._1117 or 33962_._4_._peg_._2185

7. D-Mannonate:NAD+ 5-oxidoreductase, EC 1.1.1.57
   NAD + D-Mannonate ⇌ NADH + H+ + D-Fructuronate  (cytosol)
   Genes: 33962_._4_._peg_._1118

8. D-glucuronate aldose-ketose-isomerase, EC 5.3.1.12
   Glucuronate ⇌ D-Fructuronate  (cytosol)
   Genes: 33962_._4_._peg_._1117 or 33962_._4_._peg_._2185

9. L-Arabitol:NADP+ 1-oxidoreductase, EC 1.1.1.21
   NADP + L-Lyxitol ⇌ NADPH + H+ + L-Arabinose  (cytosol)
   Genes: 33962_._4_._peg_._1056 or 33962_._4_._peg_._1331 or 33962_._4_._peg_._1399 or 33962_._4_._peg_._1915 or 33962_._4_._peg_._273

10. L-Arabinose aldose-ketose-isomerase, EC 5.3.1.4
   L-Arabinose ⇌ L-Ribulose  (cytosol)
   Genes: 33962_._4_._peg_._1054

11. ATP:L-ribulose 5-phosphotransferase, EC 2.7.1.16
   ATP + L-Ribulose ⇌ ADP + H+ + L-ribulose-5-phosphate  (cytosol)
   Genes: 33962_._4_._peg_._1324

12. L-ribulose-5-phosphate 3-epimerase, EC 5.-.-.-, 5.1.3.1, 5.1.3.22
   L-ribulose-5-phosphate ⇌ L-Xylulose 5-phosphate  (cytosol)
   Genes: 33962_._4_._peg_._1110

13. D-mannonate hydro-lyase, EC 4.2.1.8
   D-Mannonate → H2O + 2-keto-3-deoxygluconate  (cytosol)
   Genes: 33962_._4_._peg_._1363

14. L-xylulose 1-phosphate glycolaldehyde-lyase (glycerone-phosphate-forming), EC 4.1.2.19
   L-Xylulose 1-phosphate ⇌ Glycerone-phosphate + Glycolaldehyde  (cytosol)
   Genes: 33962_._4_._peg_._1885 or 33962_._4_._peg_._289

Genes: 33962_._4_._peg_._2201, 33962_._4_._peg_._1323, 33962_._4_._peg_._1324, 33962_._4_._peg_._1402, 33962_._4_._peg_._1054, 33962_._4_._peg_._1743, 33962_._4_._peg_._2134, 33962_._4_._peg_._908, 33962_._4_._peg_._1117, 33962_._4_._peg_._2185, 33962_._4_._peg_._1110, 33962_._4_._peg_._1118, 33962_._4_._peg_._1056, 33962_._4_._peg_._1331, 33962_._4_._peg_._1399, 33962_._4_._peg_._1915, 33962_._4_._peg_._273, 33962_._4_._peg_._1363, 33962_._4_._peg_._1885, 33962_._4_._peg_._289

Subsystem: Pentose and glucuronate interconversions